# Integrated stress response (ISR) signaling pathway - Eshraghiella crossota
KEGG pathway bcro04156
Organism: Eshraghiella crossota (Prokaryotes > Bacteria > Clostridia > Eshraghiella)
Genes are placed on KEGG's reference pathway by orthology. The organism may not use every step.
Class: Cellular Processes > Cell growth and death

Genes
* htpG (NQ527_05305): molecular chaperone HtpG [K04079]
* NQ527_00090: tRNA-Met [K14230]
* NQ527_09195: tRNA-Met [K14230]
* NQ527_10265: tRNA-Ile [K14230]
* dnaK (NQ527_05265): molecular chaperone DnaK [K04043]
* groL (NQ527_04460): chaperonin GroEL [K04077; EC 5.6.1.7]
